Nucleotide Metabolism in Sporomusa malonica DSM 5090
Subsystem of EMBL GEMs Sporomusa malonica DSM 5090, a genome-scale metabolic model of Sporomusa malonica DSM 5090. It holds 4 reactions and 4 genes.
The model file names no subsystems; reactions are grouped by the subsystem or pathway that their identifiers have in BiGG, VMH, KEGG or MetaCyc, so a group may be only a fragment of its pathway.

1. Adenylate kinase (Inorganic triphosphate), EC 2.7.4.3
   AMP + Inorganic triphosphate <-> ADP + Diphosphate  (cytosol)
   Genes: WP_084577077.1

2. CMP deaminase, EC 3.5.4.12
   CMP + H+ + H2O -> Ammonium + UMP  (cytosol)
   Genes: WP_084574349.1

3. CTP synthase  NH3, EC 6.3.4.2
   ATP + Ammonium + UTP -> ADP + CTP + 2 H+ + Phosphate  (cytosol)
   Genes: WP_084577506.1

4. 5-Methylcytosine aminohydrolase, EC 3.5.4.1
   H+ + H2O + 5-Methylcytosine <-> Ammonium + Thymine  (cytosol)
   Genes: WP_084577471.1